MapMan bin: Coenzyme metabolism > NAD/NADP biosynthesis > Preiss-Handler salvage pathway
Species: Beta vulgaris
Database: MapMan bin assignment (PLAZA 5.0)
Identifier: 7.9.2
Parent bin: Coenzyme metabolism > NAD/NADP biosynthesis
Child terms with annotated genes: Coenzyme metabolism > NAD/NADP biosynthesis > Preiss-Handler salvage pathway > nicotinamidase (NIC) (3); Coenzyme metabolism > NAD/NADP biosynthesis > Preiss-Handler salvage pathway > nicotinate phosphoribosyltransferase (NAPRT) (1)

Coenzyme metabolism > NAD/NADP biosynthesis > Preiss-Handler salvage pathway > nicotinamidase (NIC) (3):
EL10Ac9g22960, EL10Ac9g22066, EL10Ac6g15202

Coenzyme metabolism > NAD/NADP biosynthesis > Preiss-Handler salvage pathway > nicotinate phosphoribosyltransferase (NAPRT) (1):
EL10Ac6g15729
